Solute transport > channels > MCU calcium uniporter complex
Sequoiadendron giganteum, MapMan bin assignment (PLAZA 5.0)

Identifier: 24.3.15
Parent bin: Solute transport > channels
Child terms with annotated genes: Solute transport > channels > MCU calcium uniporter complex > channel component MCU (9); Solute transport > channels > MCU calcium uniporter complex > regulator component MICU (2)

Solute transport > channels > MCU calcium uniporter complex > channel component MCU (9):
SEGI_06807, SEGI_12282, SEGI_17235, SEGI_05861, SEGI_24284, SEGI_28930, SEGI_38452, SEGI_40238, SEGI_38629

Solute transport > channels > MCU calcium uniporter complex > regulator component MICU (2):
SEGI_36225, SEGI_12702
